Riboflavin biosynthesis in Gemmatimonas groenlandica

Class: Cofactor biosynthesis. Proteins placed by automatic annotation (unreviewed entries).

Sub-pathway: 2-hydroxy-3-oxobutyl phosphate from D-ribulose 5-phosphate
Step 1 of 1: 3,4-dihydroxy-2-butanone-4-phosphate synthase (EC 4.1.99.12); GTP cyclohydrolase II (EC 3.5.4.25). Genes: ribBA (HKW67_06930, A0A6M4IVD3)
  D-ribulose 5-phosphate = (2S)-2-hydroxy-3-oxobutyl phosphate + formate + H(+) [RHEA:18457]
  GTP + 4 H2O = 2,5-diamino-6-hydroxy-4-(5-phosphoribosylamino)-pyrimidine + formate + 2 phosphate + 3 H(+) [RHEA:23704]

Sub-pathway: 5-amino-6-(D-ribitylamino)uracil from GTP
Step 2 of 4: diaminohydroxyphosphoribosylaminopyrimidine deaminase (EC 3.5.4.26); 5-amino-6-(5-phosphoribosylamino)uracil reductase (EC 1.1.1.193). Genes: ribD (HKW67_06940, A0A6M4IMF5)
  2,5-diamino-6-hydroxy-4-(5-phosphoribosylamino)-pyrimidine + H2O + H(+) = 5-amino-6-(5-phospho-D-ribosylamino)uracil + NH4(+) [RHEA:21868]
  5-amino-6-(5-phospho-D-ribitylamino)uracil + NADP(+) = 5-amino-6-(5-phospho-D-ribosylamino)uracil + NADPH + H(+) [RHEA:17845]

Sub-pathway: riboflavin from 2-hydroxy-3-oxobutyl phosphate and 5-amino-6-(D-ribitylamino)uracil
Step 1 of 2: 6,7-dimethyl-8-ribityllumazine synthase (EC 2.5.1.78). Genes: ribH (HKW67_06925, A0A6M4IKJ2)
  (2S)-2-hydroxy-3-oxobutyl phosphate + 5-amino-6-(D-ribitylamino)uracil = 6,7-dimethyl-8-(1-D-ribityl)lumazine + phosphate + 2 H2O + H(+) [RHEA:26152]
